Polycomb repressive complex - Macaca fascicularis (crab-eating macaque)
KEGG pathway mcf03083
Organism: Macaca fascicularis (crab-eating macaque) (Eukaryotes > Animals > Mammals > Primates)
The steps and any description are KEGG's general ones. This genome's genes are matched to them by orthology.
Class: Genetic Information Processing > Chromosome

Genes:
- 102119803: S-phase kinase-associated protein 1-like isoform X1 [K03094]
- SKP1 (102142637): S-phase kinase-associated protein 1 isoform X2 [K03094]
- 123569073: S-phase kinase-associated protein 1-like [K03094]
- CSNK2B (102125227): casein kinase II subunit beta isoform X1 [K03115]
- MAX (101866471): protein max isoform X1 [K04453]
- EP300 (102131731): histone acetyltransferase p300 isoform X2 [K04498; EC 2.3.1.48]
- CREBBP (102135037): CREB-binding protein isoform X2 [K04498; EC 2.3.1.48]
- TFDP1 (101926389): transcription factor Dp-1 isoform X3 [K04683]
- 102117846: transcription factor Dp-1-like [K04683]
- 102121501: histone deacetylase 1/2 [K06067; EC 3.5.1.98]
- HDAC1 (102125039): histone deacetylase 1 isoform X1 [K06067; EC 3.5.1.98]
- 102125090: LOW QUALITY PROTEIN: histone deacetylase 1-like [K06067; EC 3.5.1.98]
- 102132397: histone deacetylase 1/2 [K06067; EC 3.5.1.98]
- HDAC2 (102140882): histone deacetylase 2 [K06067; EC 3.5.1.98]
- UBE2D3 (101867266): ubiquitin-conjugating enzyme E2 D3 isoform X1 [K06689; EC 2.3.2.23]
- 102122430: ubiquitin-conjugating enzyme E2 D2-like [K06689; EC 2.3.2.23]
- UBE2D4 (102133514): ubiquitin-conjugating enzyme E2 D4 isoform X1 [K06689; EC 2.3.2.23]
- UBE2D1 (102140595): ubiquitin-conjugating enzyme E2 D1 [K06689; EC 2.3.2.23]
- UBE2D2 (102142639): ubiquitin-conjugating enzyme E2 D2 isoform X2 [K06689; EC 2.3.2.23]
- BAP1 (102117932): ubiquitin carboxyl-terminal hydrolase BAP1 isoform X1 [K08588; EC 3.4.19.12]
- YY2 (102140242): transcription factor YY2 [K09201]
- YY1 (135964449): transcription factor YY [K09201]
- E2F6 (102131269): transcription factor E2F6 isoform X3 [K09390]
- FOXK2 (102130025): forkhead box protein K2 isoform X1 [K09404]
- FOXK1 (102133248): forkhead box protein K1 [K09404]
- OGT (101866582): UDP-N-acetylglucosamine--peptide N-acetylglucosaminyltransferase 110 kDa subunit isoform X1 [K09667; EC 2.4.1.255]
- KDM2B (102125851): lysine-specific demethylase 2B isoform X6 [K10276; EC 1.14.11.27]
- KDM2A (102142242): lysine-specific demethylase 2A isoform X1 [K10276; EC 1.14.11.27]
- RNF2 (102131551): E3 ubiquitin-protein ligase RING2 isoform X2 [K10695; EC 2.3.2.27]
- RING1 (102132155): E3 ubiquitin-protein ligase RING1 isoform X1 [K10695; EC 2.3.2.27]
- RBBP4 (101867153): histone-binding protein RBBP4 [K10752]
- EZH2 (102146280): histone-lysine N-methyltransferase EZH2 isoform X5 [K11430; EC 2.1.1.356]
- CBX4 (123569543): E3 SUMO-protein ligase CBX4 [K11452; EC 2.3.2.-]
- CBX6 (102131980): chromobox protein 6 [K11453]
- CBX7 (102125817): chromobox protein 7 [K11454]
- CBX8 (102137427): chromobox protein 8 [K11455]
- PHC1 (101925136): polyhomeotic-like protein 1 [K11456]
- PHC3 (101925560): polyhomeotic-like protein 3 [K11458]
- BMI1 (101865056): polycomb complex protein BMI-1 [K11459]
- PCGF2 (102123719): polycomb group RING finger protein 2 [K11460]
- SCMH1 (101925446): polycomb protein SCMH1 [K11461]
- EED (102123827): polycomb protein EED [K11462]
- SUZ12 (102114791): polycomb protein SUZ12 [K11463]
- SCML1 (102143778): sex comb on midleg-like protein 1 [K11464]
- SCML2 (102115361): sex comb on midleg-like protein 2 [K11465]
- PHF1 (101926062): PHD finger protein 1 isoform X1 [K11467]
- YAF2 (101865921): YY1-associated factor 2 [K11468]
- RYBP (102140080): RING1 and YY1-binding protein [K11469]
- PCGF6 (102138948): polycomb group RING finger protein 6 [K11470]
- ASXL3 (102115455): additional sex combs-like protein [K11471]
- ASXL2 (102116156): additional sex combs-like protein [K11471]
- ASXL1 (102119197): additional sex combs-like protein [K11471]
- JARID2 (102130210): protein Jumonji [K11478]
- AURKB (102119913): aurora kinase B isoform X2 [K11479; EC 2.7.11.1]
- MTF2 (101925643): metal-response element-binding transcription factor 2 isoform X1 [K11485]
- PHF19 (102128213): PHD finger protein 19 isoform X3 [K11486]
- PCGF1 (102128043): polycomb group RING finger protein 1 [K11487]
- PCGF3 (102147152): polycomb group RING finger protein 3 [K11488]
- PCGF5 (102120687): polycomb group RING finger protein 5 [K11489]
- CBX3 (102146395): chromobox protein homolog 3 isoform X1 [K11586]
- RBBP7 (101926122): histone-binding protein RBBP7 [K11659]
- DCAF7 (102129655): DDB1- and CUL4-associated factor 7 [K11805]
- USP7 (101926240): ubiquitin carboxyl-terminal hydrolase 7 [K11838; EC 3.4.19.12]
- USP16 (101925147): ubiquitin carboxyl-terminal hydrolase 16 isoform X1 [K11844; EC 3.4.19.12]
- USP45 (101925180): ubiquitin carboxyl-terminal hydrolase 45 isoform X3 [K11844; EC 3.4.19.12]
- TEX10 (102138544): pre-rRNA-processing protein IPI1 [K14827]
- WDR5 (102133326): COMPASS component SWD3 [K14963]
- WDR5B (102142817): COMPASS component SWD3 [K14963]
- HCFC1 (101866531): host cell factor 1 [K14966]
- EZH1 (102130547): histone-lysine N-methyltransferase EZH1 isoform X1 [K17451; EC 2.1.1.356]
- AEBP2 (102131756): zinc finger protein AEBP2 isoform X1 [K17452]
- AUTS2 (102129166): autism susceptibility gene 2 protein [K23214]
- BCOR (102130088): bcl-6 corepressor [K23215]
- 141409566: bcl-6 corepressor [K23215]
- MBD5 (102121499): methyl-CpG-binding domain protein 5 [K23219]
- MGA (102136367): MAX gene-associated protein [K23399]
- BCORL1 (102115621): BCL-6 corepressor-like protein 1 [K26199]
- FBRS (102124163): fibrosin-1 [K26253]
- FBRSL1 (102128164): fibrosin-1-like protein [K26254]
- EPOP (102120435): elongin BC and Polycomb repressive complex 2-associated protein [K26259]
- LCOR (102145999): ligand-dependent corepressor [K26260]
- SFMBT2 (102119035): scm-like with four MBT domains protein [K26269]
- SFMBT1 (102134284): scm-like with four MBT domains protein [K26269]
- MBD6 (101866422): methyl-CpG-binding domain protein 6 [K26585]
